UMP biosynthesis via salvage pathway in Agathobacter ruminis

Class: Pyrimidine metabolism. Proteins placed by automatic annotation (unreviewed entries).

Sub-pathway: UMP from uridine
Step 1 of 1: uridine/cytidine kinase (EC 2.7.1.48). Genes: CSX02_07930 (A0A2G3E2T1)
  cytidine + ATP = CMP + ADP + H(+) [RHEA:24674]
  uridine + ATP = UMP + ADP + H(+) [RHEA:16825]

Sub-pathway: uracil from uridine (phosphorylase route)
Step 1 of 1: uridine phosphorylase (EC 2.4.2.3); pyrimidine-nucleoside phosphorylase (EC 2.4.2.2). Genes: udp (CSX02_01285, A0A2G3E6U2)
  uridine + phosphate = alpha-D-ribose 1-phosphate + uracil [RHEA:24388]

Sub-pathway: UMP from uracil
Step 1 of 1: uracil phosphoribosyltransferase (EC 2.4.2.9). Genes: upp (CSX02_00005, A0A2G3E705)
  UMP + diphosphate = 5-phospho-alpha-D-ribose 1-diphosphate + uracil [RHEA:13017]
